Pyridoxal 5'-phosphate biosynthesis in Actinomyces bowdenii

Class: Cofactor biosynthesis. Proteins placed by automatic annotation (unreviewed entries).

Member: pyridoxal 5'-phosphate synthase (glutamine hydrolyzing) (EC 4.3.3.6). Genes: pdxS (EII10_11445, A0A3P1UUK7)
  aldehydo-D-ribose 5-phosphate + D-glyceraldehyde 3-phosphate + L-glutamine = pyridoxal 5'-phosphate + L-glutamate + phosphate + 3 H2O + H(+) [RHEA:31507]
Member: pyridoxal 5'-phosphate synthase (glutamine hydrolyzing) (EC 4.3.3.6); glutaminase (EC 3.5.1.2). Genes: pdxT (EII10_11440, A0A3P1URX6)
  aldehydo-D-ribose 5-phosphate + D-glyceraldehyde 3-phosphate + L-glutamine = pyridoxal 5'-phosphate + L-glutamate + phosphate + 3 H2O + H(+) [RHEA:31507]
  L-glutamine + H2O = L-glutamate + NH4(+) [RHEA:15889]
